Organism: Oryza brachyantha
Source: MapMan bin assignment (PLAZA 5.0)

Genes assigned to this bin (3):
- LOC102700865 (U1 snRNP-associated protein usp106-like)
- LOC102707325 (luc7-like protein 3)
- LOC102708785 (putative RNA-binding protein Luc7-like 2)

MapMan bin: RNA processing > pre-mRNA splicing > U2-type-intron-specific major spliceosome > U1 small nuclear ribonucleoprotein particle (snRNP) > accessory protein activities > pre-mRNA-processing protein (LUC7)
Identifier: 16.2.1.1.5.2
Parent bin: RNA processing > pre-mRNA splicing > U2-type-intron-specific major spliceosome > U1 small nuclear ribonucleoprotein particle (snRNP) > accessory protein activities
